Organism: Gossypium hirsutum
Source: MapMan bin assignment (PLAZA 5.0)

Genes assigned to this bin (2):
- Gohir.D07G009900
- Gohir.A07G009600

MapMan bin: Cell cycle organisation > mitosis and meiosis > meiotic recombination > DNA strand exchange > HOP2-MND1 presynaptic filament stabilization complex > component MND1
Identifier: 13.3.5.4.5.1
Parent bin: Cell cycle organisation > mitosis and meiosis > meiotic recombination > DNA strand exchange > HOP2-MND1 presynaptic filament stabilization complex
